Organism: Medicago truncatula
Source: MtruncatulaCyc table of 20230103 (computationally predicted pathway/genome database)

Steps:
1. 4-methyl-5-(2-phosphooxyethyl)thiazole + 4-amino-2-methyl-5-(diphosphooxymethyl)pyrimidine + H+ => thiamine phosphate + diphosphate (EC 2.5.1.3)
   enzyme: thiamine phosphate synthase, encoded by MtrunA17_Chr2g0277511, MtrunA17_Chr4g0043721
2. thiamine phosphate + H2O => thiamine + phosphate (EC 3.1.3.100)
   enzyme: acid phosphatase, encoded by MtrunA17_Chr8g0389271
3. thiamine + ATP => H+ + thiamine diphosphate + AMP (EC 2.7.6.2)
   enzyme: thiamine pyrophosphokinase, encoded by MtrunA17_Chr6g0485011, MtrunA17_Chr7g0269231

Genes (5): MtrunA17_Chr2g0277511, MtrunA17_Chr4g0043721, MtrunA17_Chr8g0389271, MtrunA17_Chr6g0485011, MtrunA17_Chr7g0269231

This is the pathway thiamine diphosphate biosynthesis IV (eukaryotes)

Identifier: PWY-6908
Synonyms: thiamin diphosphate biosynthesis IV (eukaryotes); vitamin B1 biosynthesis IV (eukaryotes); thiamine diphosphate biosynthesis (plants)
Pathway class: Thiamine Diphosphate Biosynthesis
Part of: superpathway of thiamine diphosphate biosynthesis III (eukaryotes)
Linked pathways: 4-amino-2-methyl-5-(diphosphooxymethyl)pyrimidine -> 4-amino-2-methyl-5-diphosphomethylpyrimidine biosynthesis II; 4-methyl-5-(2-phosphooxyethyl)thiazole -> thiazole component of thiamine diphosphate biosynthesis III
Evidence in the reference record: computational

Summary (from the reference record of this pathway):
General Background Thiamine diphosphate, also known as vitamin B1, is known to play a fundamental role in energy metabolism. It is an essential cofactor for a variety of enzymes such as transketolase, pyruvate dehydrogenase, pyruvate decarboxylase, and α-ketoglutarate dehydrogenase [PMID 15326535]. Its discovery followed from the original early research on the anti-beriberi factor found in rice bran. Beriberi, a neurological disease, was particularly prevalent in Asia, where the refining of rice resulted in the removal of the thiamine-containing husk. Thiamine is synthesized de novo by microorganisms, plants and some lower eukaryotes (e.g. Plasmodium), but not by higher eukaryotes, which must obtain it through their diet. About This Pathway Thiamine biosynthesis is composed of the separate formation of the pyrimidine and thiazole moieties, which are subsequently coupled to form thiamine phosphate (see thiamine diphosphate biosynthesis II (Bacillus)). This pathway describes the last part of the thiamine biosynthesis pathway in Staphylococcus aureus - the coupling of the two moieties of thiamine, the thiazole and the pyrimidine, forming thiamine phosphate, and its phosphorylation to the biologically active form, thiamine diphosphate. While most bacteria achieve this phosphorylation in a single step, catalyzed by thiamine monophosphate kinase (thiL) (see thiamine diphosphate biosynthesis II (Bacillus)), eukaryotes lack that enzyme and instead utilize a pathway where thiamine phosphate is first dephosphorylated to thiamine, which is then diphosphorylated to thiamine diphosphate (see superpathway of thiamine diphosphate biosynthesis III (eukaryotes)) [PMID 19888457]. The first step in this pathway is catalyzed in Arabidopsis by the TH1 gene product, a multifunctional, chloroplast-localized protein capable of catalyzing several sequential steps in thiamine (vitamin B1) biosynthesis [PMID 17174261, 16666289]. The next step, Thiamine phosphate phosphatase, has been detected in partially purified Arabidopsis extracts, and was associated with a low molecular weight (~10 kD) protein [PMID 16666289]. However, the exact identity of this enzyme is still not known. The last step in the pathway is catalyzed in Arabidopsis by two similar cytosolic proteins, TPK1 and TPK2 [PMID 17611796]. The subcellular compartmentalization of thiamine biosynthesis is a subject of on-going investigation. While the Arabidopsis proteins TH1, ThiC, and TH1, which catalyze the early parts of the pathway, all localize to the chloroplasts [PMID 18048325, 18332905, 17174261, 11575719], the downstream TPK1 and TPK2 enzymes are both cytosolic in Arabidopsis [PMID 17611796], suggesting that intermediates in the vitamin B1 biosynthesis pathway may need to be transported out of organelles for TPP synthesis to be completed.
